Cellular processes

Organism: Pisum sativum
Source: Plant Reactome R-PSA-2894886; GO: cellular process (GO:0009987)

Inferred computationally, by protein orthology, from the curated rice pathway; names of forms and residue numbers follow that pathway's proteins.

Contains the pathways:
- Cell cycle

Genes (sub-pathways included) (68): PCNA, Psat0s2466g0040, Psat0s2485g0160, Psat0s2745g0160, Psat0s2745g0240, Psat0s312g0040, Psat0s4013g0080, Psat1g030560, Psat1g031400, Psat1g091400, Psat1g138600, Psat1g164200, Psat2g066720, Psat2g080560, Psat2g114480, Psat2g121160, Psat2g166640, Psat3g019960, Psat3g068520, Psat3g148200, Psat3g163800, Psat4g001160, Psat4g032920, Psat4g047800, Psat4g052520, Psat4g066840, Psat4g084120, Psat4g116360, Psat4g126480, Psat4g145000, Psat5g002720, Psat5g041800, Psat5g045520, Psat5g060760, Psat5g085800, Psat5g086560, Psat5g094440, Psat5g128520, Psat5g135040, Psat5g159760, Psat5g168480, Psat5g222760, Psat5g275120, Psat6g007800, Psat6g012600, Psat6g040520, Psat6g072600, Psat6g083240, Psat6g156480, Psat6g162360, Psat6g220000, Psat6g222760, Psat7g024280, Psat7g056760, Psat7g076760, Psat7g076800, Psat7g090360, Psat7g094160, Psat7g094200, Psat7g094720, Psat7g153200, Psat7g171840, Psat7g182640, Psat7g187080, Psat7g189880, Psat7g191720, Psat7g203480, Psat7g263960